Organism: Solanum tuberosum
Source: MapMan bin assignment (PLAZA 5.0)

Genes assigned to this bin (1):
- LOC102581510 (uncharacterized LOC102581510)

MapMan bin: Protein translocation > plasmodesmata intercellular trafficking > regulatory protein (MPB2C)
Identifier: 23.6.2
Parent bin: Protein translocation > plasmodesmata intercellular trafficking
